Oxidative Phosphorylation in Pantoea rwandensis ND04
Subsystem of EMBL GEMs Pantoea rwandensis ND04, a genome-scale metabolic model of Pantoea rwandensis ND04. It holds 43 reactions and 63 genes.
The model file names no subsystems; reactions are grouped by the subsystem or pathway that their identifiers have in BiGG, VMH, KEGG or MetaCyc, so a group may be only a fragment of its pathway.

- ADP [cytosol] + Phosphate [cytosol] + 4 H+ [periplasm] → ATP [cytosol] + 3 H+ [cytosol] + H2O [cytosol]. ATP synthase (four protons for one ATP) (periplasm) (EC 3.6.3.14), encoded by (WP_003849523.1 and WP_034830038.1 and WP_034830039.1 and WP_034830043.1 and WP_034830044.1 and WP_038643972.1 and WP_038643973.1 and WP_038643975.1) or (WP_003849523.1 and WP_034830038.1 and WP_034830039.1 and WP_034830043.1 and WP_034830044.1 and WP_034830047.1 and WP_038643972.1 and WP_038643973.1 and WP_038643975.1).
- 2 H+ [cytosol] + 0.5 O2 [cytosol] + Ubiquinol-8 [cytosol] → H2O [cytosol] + Ubiquinone-8 [cytosol] + 2 H+ [extracellular space]. Cytochrome oxidase bd (ubiquinol-8: 2 protons), encoded by WP_038648196.1 and WP_038648199.1.
- 2 H+ [cytosol] + 0.5 O2 [cytosol] + Ubiquinol-8 [cytosol] → H2O [cytosol] + Ubiquinone-8 [cytosol] + 2 H+ [periplasm]. Cytochrome oxidase bd (ubiquinol-8: 2 protons) (periplasm), encoded by (WP_038644863.1 and WP_038644865.1) or (WP_038648196.1 and WP_038648199.1).
- 0.5 O2 + Plastoquinol → H2O + Plastoquinone in the periplasm. Cytochrome oxidase bd (plastocianine-8  2 protons) (periplasm), encoded by WP_034823522.1 and WP_038646996.1.
- 2.5 H+ [cytosol] + 0.5 O2 [cytosol] + Ubiquinol-8 [cytosol] → H2O [cytosol] + Ubiquinone-8 [cytosol] + 2.5 H+ [extracellular space]. Cytochrome oxidase bo3 (ubiquinol-8: 2.5 protons), encoded by WP_034828092.1 and WP_034828096.1 and WP_034828097.1 and WP_038648564.1.
- 4 H+ [cytosol] + 0.5 O2 [cytosol] + Ubiquinol-8 [cytosol] → H2O [cytosol] + Ubiquinone-8 [cytosol] + 4 H+ [periplasm]. Cytochrome oxidase bo3 (ubiquinol-8: 4 protons) (periplasm), encoded by WP_034828092.1 and WP_034828096.1 and WP_034828097.1 and WP_038648564.1.
- Formate [cytosol] + 3 H+ [cytosol] + Ubiquinone-8 [cytosol] → CO2 [cytosol] + Ubiquinol-8 [cytosol] + 2 H+ [extracellular space]. Formate dehydrogenase (quinone-8: 2 protons) (EC 1.2.2.1), encoded by WP_038643887.1 and WP_038643888.1 and WP_038649757.1.
- 2 H+ [cytosol] + Ubiquinone-8 [cytosol] + Formate [periplasm] → Ubiquinol-8 [cytosol] + CO2 [periplasm] + H+ [periplasm]. Formate dehydrogenase (quinone-8) (periplasm), encoded by (WP_034827714.1 and WP_038649757.1) or (WP_038643888.1 and WP_038649757.1) or (WP_034827714.1 and WP_038643888.1 and WP_038649757.1) or (WP_038643887.1 and WP_038643888.1 and WP_038649757.1).
- 2 H+ [cytosol] + Ubiquinone-8 [cytosol] + Formate [periplasm] → CO2 [cytosol] + Ubiquinol-8 [cytosol] + H+ [periplasm]. Formate dehydrogenase (quinone-8) (periplasm) (EC 1.2.2.1), encoded by WP_038643887.1 and WP_038643888.1 and WP_038649757.1.
- Glycerol 3-phosphate + Ubiquinone-8 → Dihydroxyacetone phosphate + Ubiquinol-8 in the cytosol. Glycerol-3-phosphate dehydrogenase (ubiquinone-8), encoded by WP_038644255.1.
- Ubiquinone-8 [cytosol] + D-Glucose [extracellular space] + H2O [extracellular space] → Ubiquinol-8 [cytosol] + D-Gluconate [extracellular space] + H+ [extracellular space]. Glucose dehydrogenase (ubiquinone-8 as acceptor), encoded by WP_038649714.1.
- Ubiquinone-8 [cytosol] + D-Glucose [periplasm] + H2O [periplasm] → Ubiquinol-8 [cytosol] + D-Gluconate [periplasm] + H+ [periplasm]. Glucose dehydrogenase (ubiquinone-8 as acceptor) (periplasm), encoded by WP_038647068.1 or WP_038647900.1 or WP_038649714.1.
- D-Lactate + Ubiquinone-8 → Pyruvate + Ubiquinol-8 in the cytosol. D-lactate dehydrogenase, encoded by WP_038648053.1.
- H2O + Pyruvate + Ubiquinone-8 → Acetate + CO2 + Ubiquinol-8 in the cytosol. Pyruvate oxidase, encoded by WP_038647853.1.
- L-Lactate + Ubiquinone-8 → Pyruvate + Ubiquinol-8 in the cytosol. L-Lactate dehydrogenase (ubiquinone) (EC 1.1.2.3), encoded by WP_038643900.1 or WP_038648716.1.
- 4 H+ [cytosol] + NADH [cytosol] + Ubiquinone-8 [cytosol] → NAD+ [cytosol] + Ubiquinol-8 [cytosol] + 3 H+ [extracellular space]. NADH dehydrogenase (ubiquinone-8 & 3 protons) (EC 1.6.5.3), encoded by WP_007889318.1 and WP_034825051.1 and WP_034825057.1 and WP_034825059.1 and WP_034825074.1 and WP_038645736.1 and WP_038645741.1 and WP_038645745.1 and WP_038645747.1 and WP_038645750.1 and WP_038645753.1 and WP_038645757.1 and WP_038645759.1.
- 4 H+ [cytosol] + NADH [cytosol] + Ubiquinone-8 [cytosol] → NAD+ [cytosol] + Ubiquinol-8 [cytosol] + 3 H+ [periplasm]. NADH dehydrogenase (ubiquinone-8 & 3 protons) (periplasm) (EC 1.6.5.3), encoded by WP_007889318.1 and WP_034825051.1 and WP_034825057.1 and WP_034825059.1 and WP_034825074.1 and WP_038645736.1 and WP_038645741.1 and WP_038645745.1 and WP_038645747.1 and WP_038645750.1 and WP_038645753.1 and WP_038645757.1 and WP_038645759.1.
- H+ + NADH + Ubiquinone-8 → NAD+ + Ubiquinol-8 in the cytosol. NADH dehydrogenase (ubiquinone-8 ), encoded by WP_038647564.1.
- H+ + NADPH + Ubiquinone-8 → NADP+ + Ubiquinol-8 in the cytosol. NADPH Quinone Reductase (Ubiquinone-8), encoded by WP_038643631.1 or WP_038644688.1.
- NAD+ + NADPH → NADH + NADP+ in the cytosol. NAD transhydrogenase (EC 1.6.1.3), encoded by WP_038644114.1 or (WP_038646842.1 and WP_038646844.1).
- 5 H+ + 3 NADH + Nitrite → 2 H2O + 3 NAD+ + Ammonium in the cytosol. Nitrite Reductase (NADH) (EC 1.7.1.4), encoded by WP_038644290.1 and WP_038644291.1.
- H+ + NADPH + Ubiquinone → NADP+ + Ubiquinol in the cytosol. QRr, encoded by WP_038644222.1.
- FADH2 + Ubiquinone-8 → FAD + Ubiquinol-8 in the cytosol. Succinate dehyrdogenase, encoded by WP_034829146.1 and WP_034829147.1 and WP_034829148.1 and WP_034829149.1.
- Ubiquinone-8 + Succinate → Fumarate + Ubiquinol-8 in the cytosol. Succinate dehydrogenase (irreversible), encoded by WP_034829146.1 and WP_034829147.1 and WP_034829148.1 and WP_034829149.1.
- NADH [cytosol] + NADP+ [cytosol] + 2 H+ [extracellular space] → 2 H+ [cytosol] + NAD+ [cytosol] + NADPH [cytosol]. NAD(P) transhydrogenase (EC 1.6.1.1), encoded by WP_038646842.1 and WP_038646844.1.
- NADH [cytosol] + NADP+ [cytosol] + 2 H+ [periplasm] → 2 H+ [cytosol] + NAD+ [cytosol] + NADPH [cytosol]. NAD(P) transhydrogenase (periplasm) (EC 1.6.1.1), encoded by WP_038646842.1 and WP_038646844.1.
- H+ + NADPH + Oxidized thioredoxin → NADP+ + Reduced thioredoxin in the cytosol. Thioredoxin reductase (NADPH) (EC 1.8.1.9), encoded by WP_038645267.1 or WP_038645881.1 or WP_038647116.1 or WP_038647842.1 or (WP_003851963.1 and WP_038647842.1) or (WP_038645267.1 and WP_038647842.1).
- 2 H+ [cytosol] + Menaquinol 8 [cytosol] + 0.5 O2 [cytosol] → H2O [cytosol] + Menaquinone 8 [cytosol] + 2 H+ [periplasm]. Cytochrome oxidase bd (menaquinol-8: 2 protons) (periplasm), encoded by WP_038648196.1 and WP_038648199.1.
- Formate [cytosol] + 3 H+ [cytosol] + Menaquinone 8 [cytosol] → CO2 [cytosol] + Menaquinol 8 [cytosol] + 2 H+ [extracellular space]. Formate Dehydrogenase (menaquinone-8: 2 protons) (EC 1.2.2.1), encoded by WP_038643887.1 and WP_038643888.1 and WP_038649757.1.
- 2 H+ [cytosol] + Menaquinone 8 [cytosol] + Formate [periplasm] → Menaquinol 8 [cytosol] + CO2 [periplasm] + H+ [periplasm]. Formate Dehydrogenase (menaquinone-8) (periplasm), encoded by (WP_038643888.1 and WP_038649757.1) or (WP_034827714.1 and WP_038643888.1 and WP_038649757.1) or (WP_038643887.1 and WP_038643888.1 and WP_038649757.1).
- 2 H+ [cytosol] + Menaquinone 8 [cytosol] + Formate [periplasm] → CO2 [cytosol] + Menaquinol 8 [cytosol] + H+ [periplasm]. Formate Dehydrogenase (menaquinone-8) (periplasm) (EC 1.2.2.1), encoded by WP_038643887.1 and WP_038643888.1 and WP_038649757.1.
- L-Lactate + Menaquinone 8 → Menaquinol 8 + Pyruvate in the cytosol. L-Lactate dehydrogenase (menaquinone) (EC 1.1.2.3), encoded by WP_038643900.1 or WP_038648716.1.
- H+ + Menaquinone 8 + NADH → Menaquinol 8 + NAD+ in the cytosol. NADH dehydrogenase (menaquinone-8 & 0 protons), encoded by WP_038647564.1 or WP_038647730.1.
- 4 H+ [cytosol] + Menaquinone 8 [cytosol] + NADH [cytosol] → Menaquinol 8 [cytosol] + NAD+ [cytosol] + 3 H+ [periplasm]. NADH dehydrogenase (menaquinone-8 & 3 protons) (periplasm) (EC 1.6.5.3), encoded by WP_007889318.1 and WP_034825051.1 and WP_034825057.1 and WP_034825059.1 and WP_034825074.1 and WP_038645736.1 and WP_038645741.1 and WP_038645745.1 and WP_038645747.1 and WP_038645750.1 and WP_038645753.1 and WP_038645757.1 and WP_038645759.1.
- 3 H+ [cytosol] + Menaquinone 8 [cytosol] + NADH [cytosol] → Menaquinol 8 [cytosol] + NAD+ [cytosol] + 2 H+ [extracellular space]. NADH dehydrogenase (menaquinone-8 & 2 protons) (EC 1.6.5.3), encoded by WP_007889318.1 and WP_034825051.1 and WP_034825057.1 and WP_034825059.1 and WP_034825074.1 and WP_038645736.1 and WP_038645741.1 and WP_038645745.1 and WP_038645747.1 and WP_038645750.1 and WP_038645753.1 and WP_038645757.1 and WP_038645759.1.
- H+ + Menaquinone 8 + NADPH → Menaquinol 8 + NADP+ in the cytosol. NADPH Quinone Reductase (Menaquinone-8), encoded by WP_038644688.1 or WP_038647730.1.
- 2-Demethylmenaquinol 8 [cytosol] + Dimethyl sulfoxide [periplasm] → 2-Demethylmenaquinone 8 [cytosol] + Dimethyl sulfide [periplasm] + H2O [periplasm]. Dimethyl sulfoxide reductase (Demethylmenaquinol 8) (periplasm), no gene assigned.
- 2-Demethylmenaquinone 8 [cytosol] + 4 H+ [cytosol] + NADH [cytosol] → 2-Demethylmenaquinol 8 [cytosol] + NAD+ [cytosol] + 3 H+ [periplasm]. NADH dehydrogenase (demethylmenaquinone-8 & 3 protons) (periplasm) (EC 1.6.5.3), encoded by WP_007889318.1 and WP_034825051.1 and WP_034825057.1 and WP_034825059.1 and WP_034825074.1 and WP_038645736.1 and WP_038645741.1 and WP_038645745.1 and WP_038645747.1 and WP_038645750.1 and WP_038645753.1 and WP_038645757.1 and WP_038645759.1.
- 2-Demethylmenaquinol 8 [cytosol] + Tetrathionate [periplasm] → 2-Demethylmenaquinone 8 [cytosol] + 2 H+ [periplasm] + 2 Thiosulfate [periplasm]. Tetrathionate Dehydrogenase Demethylmenaquinol 8 periplasm, no gene assigned.
- 2-Demethylmenaquinone 8 [cytosol] + 3.8 H+ [cytosol] + NADH [cytosol] → 2-Demethylmenaquinol 8 [cytosol] + NAD+ [cytosol] + 2.8 H+ [extracellular space]. NADH dehydrogenase (demethylmenaquinone-8 & 2.8 protons) (EC 1.6.5.3), encoded by WP_007889318.1 and WP_034825051.1 and WP_034825057.1 and WP_034825059.1 and WP_034825074.1 and WP_038645736.1 and WP_038645741.1 and WP_038645745.1 and WP_038645747.1 and WP_038645750.1 and WP_038645753.1 and WP_038645757.1 and WP_038645759.1.
- 2-Demethylmenaquinol 8 [cytosol] + H+ [periplasm] + Trimethylamine N-oxide [periplasm] → 2-Demethylmenaquinone 8 [cytosol] + H2O [periplasm] + Trimethylamine [periplasm]. Trimethylamine N-oxide reductase (demethylmenaquinol 8) (periplasm), no gene assigned.
- 2-Demethylmenaquinone 8 + H+ + NADH → 2-Demethylmenaquinol 8 + NAD+ in the cytosol. NADH dehydrogenase (demethylmenaquinone-8 & 0 protons), encoded by WP_038647564.1.
- 2-Demethylmenaquinone 8 + H+ + NADPH → 2-Demethylmenaquinol 8 + NADP+ in the cytosol. NADPH Quinone Reductase (2-Demethylmenaquinone-8), encoded by WP_038644688.1.